Protein homeostasis > ubiquitin-proteasome system > ubiquitin-fold protein conjugation > UFM conjugation > UFM-conjugation E2 protein
Cucumis sativus L., MapMan bin assignment (PLAZA 5.0)

Identifier: 19.2.2.6.3
Parent bin: Protein homeostasis > ubiquitin-proteasome system > ubiquitin-fold protein conjugation > UFM conjugation

Genes assigned to this bin (1):
- CsaV3_3G048290
